Flurandrenolide Action Pathway (SMP0126235)

Organism: Homo sapiens
Category: Drug Action

Reactions among these elements
1. Arachidonic acid + 2 Oxygen => Prostaglandin G2; catalysed by Prostaglandin G/H synthase 1 (PTGS1), Prostaglandin G/H synthase 2 (PTGS2)
2. Prostaglandin G2 => Prostaglandin H2 + Water; catalysed by Prostaglandin G/H synthase 1 (PTGS1), Prostaglandin G/H synthase 2 (PTGS2)
3. Prostaglandin H2 => Prostaglandin F2a; catalysed by Aldo-keto reductase family 1 member C3 (AKR1C3)
4. Prostaglandin H2 => Thromboxane A2; catalysed by Thromboxane-A synthase  (TBXAS1)
5. Prostaglandin H2 => Prostaglandin I2; catalysed by Prostacyclin synthase (PTGIS)
6. Prostaglandin H2 => Prostaglandin E2; catalysed by Prostaglandin E synthase (PTGES)
7. Prostaglandin E2 + NADPH => Prostaglandin F2a + NADP; catalysed by Carbonyl reductase [NADPH] 1 (CBR1)
8. Prostaglandin H2 => Prostaglandin D2; catalysed by Prostaglandin-H2 D-isomerase (PTGDS)
9. Prostaglandin D2 + NADPH => 11-Epi-PGF2a + NADP; catalysed by Aldo-keto reductase family 1 member C3 (AKR1C3)
10. Arachidonic acid => Prostaglandin G2; catalysed by Prostaglandin G/H synthase 1 (PTGS1), Prostaglandin G/H synthase 2 (PTGS2)
11. Arachidonic acid => Prostaglandin H2; catalysed by Prostaglandin G/H synthase 1 (PTGS1), Prostaglandin G/H synthase 2 (PTGS2)

Proteins
Glucocorticoid receptor (NR3C1, P04150); Transcription factor AP-1 (JUN, P05412); Prostaglandin G/H synthase 2 (PTGS2, P35354); Annexin A1 (ANXA1, P04083); Cytosolic phospholipase A2 (PLA2G4A, P47712); ATP-binding cassette sub-family A member 1 (ABCA1, O95477); Prostaglandin G/H synthase 1 (PTGS1, P23219); Thromboxane-A synthase (TBXAS1, P24557); Prostacyclin synthase (PTGIS, Q16647); Prostaglandin E synthase (PTGES, O14684); Prostaglandin-H2 D-isomerase (PTGDS, P41222); Aldo-keto reductase family 1 member C3 (AKR1C3, P42330); Carbonyl reductase [NADPH] 1 (CBR1, P16152); Heat shock protein HSP 90-alpha (HSP90AA1, P07900); Heat shock 70 kDa protein 1A/1B (HSPA1A, P08107); Peptidyl-prolyl cis-trans isomerase FKBP4 (FKBP4, Q02790); Phospholipase A2 (PLA2G1B, P04054)

Genes in the diagram
NFKB1

Compounds and other labels in the diagram
11-Epi-PGF2a; Acceptor; Activation; Arachidonic acid; Calcium; Flurandrenolide; Glutathione; Inhibition; Linoleic acid; LysoPC(18:0/0:0); NADP; NADPH; Oxygen; PC(18:0/20:4(5Z,8Z,11Z,14Z)); Promoter; Prostaglandin D2; Prostaglandin E2; Prostaglandin F2a; Prostaglandin G2; Prostaglandin H2; Prostaglandin I2; Protein; Reduced acceptor; Thromboxane A2; Translocates; Water

Description
Flurandrenolide is a topical corticosteroid used to treat various skin conditions (corticosteroid-responsive dermatoses). This drug is usually employed as a cream, an ointment or as a polyethylene tape with an adhesive. Flurandrenolide is effective because of its anti-inflammatory, antipruritic, and vasoconstrictive actions. Flurandrenolide binds to the cytosolic glucocorticoid receptor. By binding to the glucocorticoid receptor, it influences transcription factors AP-1 and NF-kB to block the transcription of COX-2/prostaglandin G/H synthase 2 which reduces the amount of prostanoids being produced from arachidonic acid. Prostanoids such as PGI2 and thromboxane A2 influence the effects of inflammation through vasoconstriction/dilation, pain sensitivity, and platelet aggregation. This molecule also affects the promoter of annexin-1, an important inflammatory protein as it affects leukocytes and blocks phospholipase A2 which reduces the amount of arachidonic acid being cleaved from the phospholipid bilayer. Reducing the amount of arachidonic acid formed further decreases the concentrations of prostanoids mentioned calming inflammation.

References
PMID 29126136, PMID 20346397, PMID 16255837, PMID 16507850, PMID 29158945, PMID 19104500, PMID 20066092, PMID 2512924, PMID 1907252, PMID 1734857, PMID 8181472, PMID 8473346, PMID 1380156, PMID 1714723, PMID 1730669, PMID 7925341, PMID 8185632, PMID 11281454